Organism: Belliella baltica DSM 15883. Proteins placed by automatic annotation (unreviewed entries).

Sub-pathway: isopentenyl diphosphate from 1-deoxy-D-xylulose 5-phosphate
Step 1 of 6: 1-deoxy-D-xylulose-5-phosphate reductoisomerase (EC 1.1.1.267). Genes: dxr (Belba_3753, I3ZAG8)
  2-C-methyl-D-erythritol 4-phosphate + NADP(+) = 1-deoxy-D-xylulose 5-phosphate + NADPH + H(+) [RHEA:13717]
Step 2 of 6: 2-C-methyl-D-erythritol 4-phosphate cytidylyltransferase (EC 2.7.7.60). Genes: ispD (Belba_0038, I3Z0E2)
  2-C-methyl-D-erythritol 4-phosphate + CTP + H(+) = 4-CDP-2-C-methyl-D-erythritol + diphosphate [RHEA:13429]
Step 3 of 6: 4-(cytidine 5'-diphospho)-2-C-methyl-D-erythritol kinase (EC 2.7.1.148). Genes: ispE (Belba_0426, I3Z1G7)
  4-CDP-2-C-methyl-D-erythritol + ATP = 4-CDP-2-C-methyl-D-erythritol 2-phosphate + ADP + H(+) [RHEA:18437]
Step 4 of 6: 2-C-methyl-D-erythritol 2,4-cyclodiphosphate synthase (EC 4.6.1.12). Genes: ispF (Belba_1329, I3Z3Y6)
  4-CDP-2-C-methyl-D-erythritol 2-phosphate = 2-C-methyl-D-erythritol 2,4-cyclic diphosphate + CMP [RHEA:23864]
Step 5 of 6: (E)-4-hydroxy-3-methylbut-2-enyl-diphosphate synthase (flavodoxin) (EC 1.17.7.3); (E)-4-hydroxy-3-methylbut-2-enyl-diphosphate synthase (ferredoxin) (EC 1.17.7.1). Genes: ispG (Belba_1819, I3Z593)
  (2E)-4-hydroxy-3-methylbut-2-enyl diphosphate + oxidized [flavodoxin] + H2O + 2 H(+) = 2-C-methyl-D-erythritol 2,4-cyclic diphosphate + reduced [flavodoxin] [RHEA:43604]
  (2E)-4-hydroxy-3-methylbut-2-enyl diphosphate + 2 oxidized [2Fe-2S]-[ferredoxin] + H2O = 2-C-methyl-D-erythritol 2,4-cyclic diphosphate + 2 reduced [2Fe-2S]-[ferredoxin] + H(+) [RHEA:26119]
Step 6 of 6: 4-hydroxy-3-methylbut-2-enyl diphosphate reductase (EC 1.17.7.4). Genes: ispH (Belba_1671, I3Z4V9)
  isopentenyl diphosphate + 2 oxidized [2Fe-2S]-[ferredoxin] + H2O = (2E)-4-hydroxy-3-methylbut-2-enyl diphosphate + 2 reduced [2Fe-2S]-[ferredoxin] + 2 H(+) [RHEA:24488]
  dimethylallyl diphosphate + 2 oxidized [2Fe-2S]-[ferredoxin] + H2O = (2E)-4-hydroxy-3-methylbut-2-enyl diphosphate + 2 reduced [2Fe-2S]-[ferredoxin] + 2 H(+) [RHEA:24825]

Pathway: isopentenyl diphosphate biosynthesis via DXP pathway (isoprenoid biosynthesis) in Belliella baltica DSM 15883.
